# Csa16g035420 targets

Organism: Camelina sativa
Source: PlantRegMap
Method: promoter motif matches that lie in conserved elements or pass the FunTFBS conservation filter

Targets with a functional binding site (FunTFBS) (1479):
Csa19g056230, Csa04g039490, Csa18g024190, Csa17g030940, Csa01g024580, Csa07g047420, Csa20g027170, Csa06g030100, Csa17g088090, Csa17g093560, Csa06g047570, Csa13g030610, Csa03g060480, Csa02g055080, Csa09g087370, Csa09g092060, Csa15g005130, Csa03g011240, Csa06g048170, Csa02g059650, Csa05g014670, Csa10g011730, Csa04g053530, Csa01g021450, Csa09g078680,
Csa05g017880, Csa14g061540, Csa20g023530, Csa08g048600, Csa14g034470, Csa12g042300, Csa12g025640, Csa08g058890, Csa01g025450, Csa05g095480, Csa03g004470, Csa07g058710, Csa01g030930, Csa15g017690, Csa11g012440, Csa07g048220, Csa10g047640, Csa12g082110, Csa07g010260, Csa19g036790, Csa18g003490, Csa18g038320, Csa17g093550, Csa08g062110, Csa11g099750,
Csa16g015410, Csa03g021760, Csa14g051970, Csa11g083700, Csa10g018020, Csa01g030040, Csa14g061550, Csa15g034920, Csa16g044790, Csa17g079280, Csa16g002520, Csa08g002370, Csa13g018330, Csa04g050760, Csa17g021910, Csa08g063120, Csa16g024220, Csa04g037580, Csa02g049850, Csa11g099030, Csa13g047470, Csa03g029100, Csa10g012990, Csa19g008060, Csa07g039010,
Csa16g037880, Csa10g011600, Csa14g018630, Csa11g019130, Csa07g051740, Csa07g061630, Csa02g064750, Csa03g051310, Csa01g007760, Csa03g030210, Csa04g051220, Csa05g004390, Csa03g013210, Csa11g091190, Csa05g080000, Csa17g015590, Csa06g023400, Csa02g058260, Csa19g009970, Csa09g064430, Csa11g093690, Csa05g094040, Csa17g098680, Csa11g034310, Csa13g002360,
Csa15g027650, Csa11g030140, Csa04g028550, Csa09g075400, Csa13g035030, Csa11g004510, Csa02g074460, Csa11g101790, Csa19g028820, Csa15g082560, Csa01g004980, Csa07g038750, Csa02g023130, Csa05g005550, Csa08g042820, Csa04g039680, Csa01g025970, Csa20g020510, Csa08g056660, Csa12g045540, Csa11g051220, Csa03g021890, Csa07g030820, Csa20g023950, Csa09g068320,
Csa15g011030, Csa09g094970, Csa06g044660, Csa02g065850, Csa03g007390, Csa01g009350, Csa16g050260, Csa14g025380, Csa19g039070, Csa07g001800, Csa00518s180, Csa19g007980, Csa16g043280, Csa15g014170, Csa20g020810, Csa10g016000, Csa19g007390, Csa13g030590, Csa03g019030, Csa04g011800, Csa10g004550, Csa01g016390, Csa13g034690, Csa11g007250, Csa16g047480,
Csa10g011620, Csa13g017350, Csa14g043940, Csa01g024590, Csa18g020380, Csa19g016870, Csa11g083480, Csa20g010120, Csa02g044870, Csa01g016410, Csa13g006590, Csa01g024040, Csa04g034620, Csa05g091440, Csa14g064550, Csa09g080280, Csa14g020450, TPR15, Csa00549s010, Csa07g061530, Csa12g030040, Csa03g002130, Csa14g054630, Csa12g065350, Csa18g029580,
Csa04g063360, Csa16g038000, Csa17g036110, Csa11g100920, Csa02g034920, Csa12g065920, Csa04g016340, Csa04g050750, Csa06g054320, Csa09g062090, Csa20g067040, Csa17g013140, Csa09g045280, Csa12g008920, Csa10g020860, Csa06g002920, Csa10g018010, Csa19g002820, Csa13g028380, Csa14g034870, Csa17g017220, Csa10g047790, Csa19g003300, Csa09g071170, Csa12g015940,
Csa09g066250, Csa19g012520, Csa17g022480, Csa10g007470, Csa18g020370, Csa05g002650, Csa01g009920, Csa07g012250, Csa02g044810, Csa09g015860, Csa07g013050, Csa01g018670, Csa08g062200, Csa19g031440, Csa07g061840, Csa03g030620, Csa01g031140, Csa05g013660, Csa06g026970, Csa14g004460, Csa06g018460, Csa09g008740, Csa02g057900, Csa10g021670, Csa11g012210,
Csa10g022360, Csa10g030040, Csa07g046660, Csa17g093110, Csa19g048500, Csa11g014000, Csa11g024030, Csa03g013030, Csa10g033750, Csa01g035800, Csa17g067040, Csa16g009130, Csa20g071360, Csa09g061220, Csa03g026980, Csa04g047480, Csa06g037660, Csa20g079580, Csa10g010620, Csa18g038520, Csa07g039020, Csa19g035980, Csa17g001490, Csa13g001420, Csa10g030410,
Csa15g015310, Csa17g025980, Csa19g031540, Csa16g013010, Csa06g031050, Csa02g064760, Csa18g003730, Csa09g051140, Csa01g032410, Csa11g087270, Csa11g092250, Csa01g009400, Csa18g037430, Csa15g083950, Csa12g046980, Csa20g006260, Csa01g019550, Csa02g024700, Csa03g012990, Csa18g033120, Csa09g061800, Csa05g095890, Csa08g018860, Csa10g033780, Csa01g024270,
Csa06g021720, Csa06g020750, Csa06g018680, Csa04g043710, Csa08g006060, Csa04g015710, Csa14g015930, Csa14g034960, Csa03g019020, Csa10g030950, Csa15g005140, Csa03g005220, Csa01g012290, Csa13g049070, Csa04g062340, Csa11g010340, Csa15g038150, Csa17g037630, Csa19g012650, Csa04g044570, Csa09g050000, Csa14g055910, Csa08g002300, Csa02g019860, Csa15g017650,
Csa03g056260, Csa17g011640, Csa03g019560, Csa16g001680, Csa00486s040, Csa05g093020, Csa14g011050, Csa15g082550, Csa13g015830, Csa02g024640, Csa16g007920, Csa05g087580, Csa06g028100, Csa01g009610, Csa01g002070, Csa10g014110, Csa02g059320, Csa15g001750, Csa06g052350, Csa13g054490, Csa19g029620, Csa05g038230, Csa03g038680, Csa13g056810, Csa18g021980,
Csa05g006260, Csa20g067590, Csa05g017180, Csa12g009280, Csa02g070380, Csa18g034010, Csa03g055880, Csa05g092220, Csa07g001680, Csa01g009830, Csa10g031300, Csa06g030260, Csa08g054810, Csa14g061750, Csa11g103680, Csa07g037140, Csa17g008190, Csa03g014720, Csa14g011040, Csa16g044260, Csa09g003100, Csa04g028770, Csa04g064910, Csa19g020500, Csa10g020250,
Csa17g071190, Csa19g029560, Csa03g027210, Csa12g010080, Csa19g023800, Csa20g050460, Csa07g031890, Csa10g009780, Csa13g055000, Csa07g046640, Csa06g008740, Csa02g008500, Csa04g052130, Csa16g045090, Csa09g093350, Csa03g056670, Csa19g007820, Csa13g054610, Csa09g009160, Csa15g031530, Csa20g013020, Csa05g083120, Csa14g005680, Csa13g019600, Csa12g011320,
Csa02g037350, Csa13g002870, Csa08g060070, Csa05g044910, Csa18g002170, Csa10g039790, Csa01g004930, Csa16g028870, Csa08g058880, Csa15g019880, Csa05g001960, Csa11g084170, Csa02g051960, Csa06g036720, Csa04g028760, Csa17g026810, Csa15g023470, Csa16g009350, Csa18g038330, Csa08g027970, Csa04g043970, Csa09g094980, Csa09g069620, Csa17g005620, Csa12g011530,
Csa15g041690, Csa11g053750, Csa10g008860, Csa16g014500, Csa14g030570, Csa10g032260, Csa20g010160, Csa19g056140, Csa09g086060, Csa02g071490, Csa08g041740, Csa06g020940, Csa03g036160, Csa06g034350, Csa06g029170, Csa15g008830, Csa02g005200, Csa04g011950, Csa20g082190, Csa12g081550, Csa06g006030, Csa08g005110, Csa19g036820, Csa12g004000, Csa19g007860,
Csa13g001330, Csa14g051470, Csa17g093120, Csa15g052820, Csa05g020440, Csa06g029950, Csa18g022940, Csa04g067760, Csa17g025170, Csa15g016800, Csa08g002310, Csa11g020170, Csa19g004890, Csa17g016400, Csa04g066000, Csa13g002890, Csa10g007460, Csa01g007370, Csa01g024260, Csa05g095630, Csa01g032400, Csa17g018780, Csa05g004320, Csa16g043380, Csa05g006090,
Csa03g030530, Csa06g033020, Csa08g008410, Csa13g014520, Csa17g079180, Csa05g089380, Csa10g011320, Csa15g079820, Csa19g029200, Csa01g040110, Csa06g054170, Csa09g072780, Csa01g005710, Csa11g007260, Csa06g050820, Csa07g005680, Csa15g008820, Csa17g080310, Csa05g020330, Csa15g011300, Csa16g001420, Csa19g014320, Csa11g085630, Csa04g055990, Csa08g006050,
Csa05g092190, Csa08g006560, Csa05g024130, Csa11g089900, Csa15g002960, Csa05g084640, Csa10g014300, Csa15g052670, Csa11g034790, Csa01g010430, Csa12g065390, Csa13g030660, Csa06g033030, Csa17g018870, Csa02g075460, Csa02g067750, Csa06g040030, Csa12g042940, Csa06g027800, Csa11g090090, Csa07g026250, Csa06g001170, Csa19g015290, Csa12g001680, Csa19g053980,
Csa12g036110, Csa05g095270, Csa10g013070, Csa15g017260, Csa12g081350, Csa17g001980, Csa01g010640, Csa06g035440, Csa15g027170, Csa11g091880, Csa06g042970, Csa05g025670, Csa06g039870, Csa09g081380, Csa11g030060, Csa14g034160, Csa18g010880, Csa06g028150, Csa05g094050, Csa15g014980, Csa19g025960, Csa19g018910, Csa05g016660, Csa03g016750, Csa05g012930,
Csa17g098670, Csa10g011340, Csa13g018340, Csa07g027830, Csa11g102970, Csa06g052340, Csa04g058100, Csa02g072520, Csa04g043080, Csa20g057300, Csa16g049230, Csa05g005660, Csa12g027910, Csa08g054820, Csa06g045230, Csa04g047000, Csa04g059400, Csa08g054520, Csa17g013410, Csa15g012740, Csa19g029670, Csa11g082670, Csa09g062920, Csa08g008860, Csa09g075410,
Csa09g045490, Csa07g015320, Csa15g058690, Csa15g047080, Csa05g009430, Csa10g004000, Csa17g094800, Csa01g016090, Csa19g012530, Csa05g089680, Csa20g015670, Csa19g002930, Csa15g017700, Csa03g006260, Csa12g009020, Csa20g023460, Csa16g046140, Csa15g079550, Csa08g016040, Csa19g023500, Csa17g030580, Csa07g059610, Csa07g055080, Csa17g008150, Csa06g005660,
Csa15g006890, Csa14g057390, Csa19g026890, Csa12g014040, Csa11g025900, Csa10g008850, Csa02g024910, Csa15g001740, Csa20g038990, Csa04g038970, Csa02g020160, Csa18g024990, Csa11g090100, Csa07g062710, Csa04g046190, Csa09g085980, Csa11g017410, Csa14g005150, Csa11g001040, Csa20g003030, Csa13g025780, Csa13g048590, Csa13g055320, Csa01g025560, Csa06g027910,
Csa20g032220, Csa10g001500, Csa01g044830, Csa19g015990, Csa00518s170, Csa19g049150, Csa11g036830, Csa01g003640, Csa06g027450, Csa15g001330, Csa00751s020, Csa02g005760, Csa18g031690, Csa17g080590, Csa15g027880, Csa16g050450, Csa01g023920, Csa16g044800, Csa06g047950, Csa18g031580, Csa10g030400, Csa03g013000, Csa03g038690, Csa03g062780, Csa14g048710,
Csa10g036000, Csa10g017160, Csa12g047100, Csa03g053360, Csa17g001590, Csa12g034420, Csa04g058050, Csa15g034930, Csa05g001520, Csa19g015650, Csa18g023100, Csa15g006120, Csa13g056470, Csa20g067550, Csa13g007570, Csa04g064920, Csa14g046680, Csa14g009360, Csa11g101800, Csa07g004690, Csa19g040800, Csa14g016090, Csa07g045960, Csa05g065980, Csa14g035620,
Csa04g060840, Csa05g095600, Csa09g014450, Csa19g010200, Csa09g066270, Csa16g007020, Csa06g031040, Csa02g026460, Csa07g036490, Csa09g071120, Csa12g081130, Csa07g014750, Csa11g081190, Csa09g009800, Csa11g012200, NRP1, Csa06g028210, Csa13g017630, Csa20g068730, Csa16g028600, Csa11g031010, Csa05g081410, Csa06g020740, Csa20g006850, Csa01g023570,
Csa14g006460, Csa20g032880, Csa10g025230, Csa12g017980, Csa11g065430, Csa09g069800, Csa15g010440, Csa13g006870, Csa09g078870, Csa15g018410, Csa04g054170, Csa07g061830, Csa15g002120, Csa02g075030, Csa19g013080, Csa05g009610, Csa20g020500, Csa12g055390, Csa15g044520, Csa02g057780, Csa13g052760, Csa11g099590, Csa10g031490, Csa16g028860, Csa03g020630,
Csa09g090230, Csa14g037070, Csa12g051690, Csa20g024690, Csa04g062570, Csa01g044150, Csa15g005960, Csa17g011210, Csa06g006280, Csa08g009130, Csa08g027830, Csa17g015250, Csa03g038540, Csa17g095340, Csa17g015840, Csa15g006730, Csa02g057490, Csa03g020410, Csa18g018880, Csa19g012980, Csa17g007450, Csa03g020070, Csa17g001580, Csa11g021120, Csa17g035630,
Csa19g002810, Csa17g015240, Csa15g008880, Csa04g011940, Csa17g009650, Csa07g053130, Csa16g041370, Csa00382s300, Csa14g044450, Csa18g025490, Csa14g014260, Csa04g054680, Csa15g085770, Csa06g006020, Csa02g074720, Csa17g095660, Csa05g016670, Csa05g011890, Csa19g003530, Csa20g010170, Csa03g024410, Csa16g046150, Csa04g050980, Csa06g005530, Csa20g012530,
Csa06g028110, Csa16g008720, Csa17g021900, Csa17g074240, Csa04g052460, Csa09g059310, Csa13g012130, Csa19g016860, Csa08g053180, Csa17g019260, Csa05g011900, Csa09g050040, Csa11g006870, Csa07g005030, Csa17g048490, Csa12g033390, Csa16g038210, Csa10g010500, Csa04g028540, Csa07g004650, Csa14g032710, Csa17g005630, Csa20g024840, Csa12g017240, Csa01g019560,
Csa12g077450, Csa13g002930, Csa17g065890, Csa07g065770, Csa15g011290, Csa17g011360, Csa11g038860, Csa07g033930, Csa19g015300, Csa13g016040, Csa05g020790, Csa17g095670, Csa02g067700, Csa03g048650, Csa19g006400, Csa20g067030, Csa17g012370, Csa12g026410, Csa06g033070, Csa20g046010, Csa18g014870, Csa12g004260, Csa11g033970, Csa01g022390, Csa17g021410,
Csa13g023080, Csa07g005210, Csa11g081860, Csa07g050020, Csa04g066370, Csa02g072530, Csa16g040690, Csa02g005950, Csa14g013800, Csa08g006310, Csa05g095220, Csa03g020060, Csa16g039110, Csa09g094200, Csa14g003110, Csa20g002660, Csa19g036800, Csa04g038170, Csa12g042770, Csa11g094590, Csa16g031280, Csa12g009200, Csa08g014410, Csa15g052690, Csa01g017600,
Csa17g034840, Csa19g034340, Csa13g057190, Csa13g010200, Csa11g102300, Csa15g019910, Csa15g014970, Csa15g010560, Csa03g023950, Csa04g043720, Csa19g039080, Csa03g011390, Csa01g033450, Csa03g060470, Csa10g027610, Csa12g053280, Csa04g030300, Csa13g001000, Csa14g007640, Csa12g079980, Csa13g016490, Csa11g086180, Csa10g044890, Csa10g029770, Csa05g094190,
Csa01g034680, Csa17g035900, Csa14g005420, Csa09g078650, Csa11g034340, Csa15g005760, Csa03g022240, Csa03g031740, Csa11g070280, Csa08g048980, Csa06g029940, Csa16g006100, Csa17g025970, Csa11g089730, Csa10g007580, Csa18g037420, Csa09g069750, Csa01g044760, Csa15g034800, Csa08g008250, Csa15g009500, Csa05g002040, Csa14g016850, Csa16g035240, Csa04g049670,
Csa09g094350, Csa11g093940, Csa16g001820, Csa09g062910, Csa12g033800, Csa18g036610, Csa10g025280, Csa08g040310, Csa17g069330, Csa17g096040, Csa04g066260, Csa01g006420, Csa05g041010, Csa02g064150, Csa08g029860, Csa15g078160, Csa06g034360, Csa04g039480, Csa01g044770, Csa04g038960, Csa14g006130, Csa12g016190, Csa20g016750, Csa17g090310, Csa04g024250,
Csa05g040960, Csa02g059770, Csa04g015210, Csa18g039700, Csa01g012500, Csa11g085460, Csa19g006120, Csa16g039610, Csa19g037970, Csa05g043140, Csa09g062070, Csa05g080140, Csa18g038080, Csa10g011330, Csa13g015730, Csa09g095000, Csa15g015130, Csa00495s010, Csa20g033200, Csa17g014720, Csa13g011830, Csa02g011480, Csa14g023870, Csa03g024790, Csa10g008940,
Csa03g053600, Csa04g054610, Csa13g013430, Csa00532s230, Csa12g051900, Csa17g028650, Csa03g020540, Csa18g034100, Csa19g031760, Csa11g035150, Csa15g052660, Csa20g021070, Csa09g097960, Csa10g010790, Csa08g001710, Csa01g029350, Csa14g020630, Csa02g067710, Csa07g026260, Csa11g019230, Csa17g042930, Csa09g064370, Csa11g014570, Csa17g007700, Csa09g075960,
Csa11g030170, Csa16g039090, Csa20g024580, Csa16g045080, Csa10g032250, Csa14g031850, Csa11g038870, Csa14g025790, Csa06g027900, Csa14g037890, Csa08g054490, Csa11g071280, Csa16g051690, Csa10g018470, Csa17g043210, Csa17g055410, Csa20g057410, Csa12g027770, Csa01g001710, Csa15g031240, Csa15g011040, Csa12g054170, Csa01g007570, Csa19g019110, Csa08g012420,
Csa00621s040, Csa06g031580, Csa19g023490, Csa13g023510, Csa14g004600, Csa08g028430, Csa17g013240, Csa07g057410, Csa01g003590, Csa07g010270, Csa16g045110, Csa13g052390, Csa04g055190, Csa02g065570, Csa11g059700, Csa13g011820, Csa09g077910, Csa05g023060, Csa06g023720, Csa17g009230, Csa08g048610, Csa00621s050, Csa05g085510, Csa11g011810, Csa12g015950,
Csa11g007380, Csa13g002520, Csa13g013940, Csa14g006170, Csa02g043380, Csa14g030560, Csa19g049140, Csa16g051990, Csa09g086830, Csa15g071240, Csa08g043870, Csa09g071180, Csa11g094650, Csa03g034400, Csa19g020540, Csa03g030610, Csa08g050650, Csa20g082130, Csa12g017880, Csa13g018370, Csa17g011220, Csa12g036410, Csa01g005700, Csa05g089210, Csa01g021030,
Csa08g063130, Csa14g023730, Csa07g064370, Csa04g049680, Csa12g011440, Csa07g051630, Csa15g002130, Csa07g005260, Csa02g038030, Csa03g002120, Csa05g029670, Csa13g019450, Csa17g093310, Csa04g034630, Csa11g014090, Csa17g035480, Csa09g084290, Csa16g053750, Csa04g040700, Csa17g013130, Csa03g027220, Csa17g015910, Csa12g069670, Csa14g020440, Csa11g028470,
Csa16g038220, Csa12g017230, Csa17g048480, Csa19g031810, Csa09g066160, Csa04g045040, Csa10g016680, Csa14g020750, Csa14g032310, Csa13g047460, Csa12g061580, Csa07g004140, Csa14g044440, Csa11g100910, Csa16g048470, Csa16g005500, Csa05g020110, Csa05g004380, Csa16g003900, Csa07g010460, Csa01g008110, Csa03g053190, Csa16g032920, Csa05g009110, Csa03g017620,
Csa14g034950, Csa17g094790, Csa03g033100, Csa10g046660, Csa13g013930, Csa02g008460, Csa16g055760, Csa01g044660, Csa12g001670, Csa11g090400, Csa09g087360, Csa13g055010, Csa10g050180, Csa02g008560, Csa19g007160, Csa17g020790, Csa06g011220, Csa01g044370, Csa20g022070, Csa13g054720, Csa16g038490, Csa15g031200, Csa08g048570, Csa08g058410, Csa01g013760,
Csa14g019010, Csa05g012180, Csa11g013190, Csa08g060210, Csa17g001620, Csa09g041120, Csa05g005850, Csa10g013610, Csa04g043540, Csa20g071920, Csa11g053760, Csa07g014810, Csa11g082260, Csa03g023540, Csa01g002600, Csa15g002600, Csa11g092120, Csa08g015260, Csa01g005750, Csa07g038380, Csa08g052250, Csa03g015150, Csa02g073590, Csa17g009760, Csa10g007810,
Csa16g027000, Csa17g025670, Csa11g091890, Csa17g094750, Csa05g059480, Csa18g034170, Csa18g012670, Csa17g026770, Csa12g014550, Csa18g003500, Csa16g045510, Csa10g001510, Csa02g022860, Csa15g006760, Csa03g060130, Csa10g044900, Csa03g023960, Csa09g019940, Csa14g023750, Csa15g001680, Csa17g076510, Csa07g034480, Csa04g062270, Csa15g001410, Csa19g010860,
Csa19g011500, Csa02g072910, Csa14g009190, Csa09g050670, Csa12g007380, Csa16g035000, Csa00441s200, Csa07g038390, Csa07g043170, Csa15g010810, Csa10g027730, Csa15g009490, Csa04g029830, Csa19g049350, Csa06g032890, Csa04g045120, Csa15g015670, Csa14g011120, Csa03g024390, Csa15g008890, Csa03g055990, Csa03g030110, Csa04g034010, Csa10g014470, Csa03g019300,
Csa01g002890, Csa07g032560, Csa02g007490, Csa15g024750, Csa15g002870, Csa17g015580, Csa18g024560, Csa12g029760, Csa14g013960, Csa01g011570, Csa16g001990, Csa03g004290, Csa08g061680, Csa06g022760, Csa00506s110, Csa19g033900, Csa15g025150, Csa11g103110, Csa15g017270, Csa06g028160, Csa18g029400, Csa02g073570, Csa18g029570, Csa02g034930, Csa08g054530,
Csa20g026950, Csa15g024510, Csa01g012930, Csa15g006750, Csa07g053860, Csa11g010730, Csa09g062060, Csa07g001730, Csa07g064810, Csa11g100340, Csa09g072570, Csa01g009340, Csa19g026430, Csa03g060120, Csa19g014410, Csa07g023390, Csa09g061810, Csa14g020990, Csa12g011430, Csa14g054640, Csa15g010450, Csa02g074780, Csa07g001530, Csa18g021940, Csa11g012180,
Csa13g019460, Csa19g013090, Csa11g084180, Csa03g024400, Csa20g006110, Csa01g002360, Csa11g001900, Csa04g052140, Csa14g025370, Csa09g093850, Csa07g061310, Csa16g050170, Csa20g032560, Csa05g012410, Csa12g008910, Csa20g001660, Csa12g020760, Csa12g002310, Csa17g036100, Csa20g030370, Csa16g004130, Csa09g094740, Csa08g005740, Csa01g010420, Csa12g053650,
Csa15g005010, Csa07g061080, Csa19g058150, Csa10g049410, Csa03g020530, Csa19g007840, Csa04g046740, Csa06g048180, Csa11g011550, Csa16g037990, Csa01g012280, Csa01g010290, Csa19g020710, Csa04g065080, Csa08g008970, Csa08g034950, Csa01g016280, Csa10g002410, Csa13g057380, Csa15g008140, Csa11g001050, Csa11g093170, Csa08g058710, Csa10g029720, Csa19g028940,
Csa12g025270, Csa19g016880, Csa17g022090, Csa01g030940, Csa14g054390, Csa16g005900, Csa19g006350, Csa18g003290, Csa09g094750, Csa11g009850, Csa13g028270, Csa08g040300, Csa03g029450, Csa06g031570, Csa19g021750, Csa07g025990, Csa16g020180, Csa03g062100, Csa12g004790, Csa01g010630, Csa14g063770, Csa06g020340, Csa08g050660, Csa00506s120, Csa10g006040,
Csa07g061900, Csa01g030970, Csa14g037490, Csa01g008120, Csa08g052240, Csa03g001310, Csa15g010900, Csa10g022890, Csa07g050480, Csa20g032230, Csa09g061280, Csa07g037480, Csa11g018730, Csa19g033300, Csa14g034570, Csa12g009260, Csa14g019020, Csa08g044360, Csa16g037850, Csa19g002800, Csa05g095470, Csa05g006100, Csa06g049480, Csa06g039880, Csa11g035270,
Csa07g053120, Csa14g057250, Csa16g050460, Csa17g001630, Csa04g034130, Csa08g053860, Csa20g023770, Csa06g029070, Csa10g030070, Csa00441s190, Csa15g001340, Csa20g080680, Csa02g040620, Csa19g025570, Csa14g007770, Csa09g096020, Csa02g074940, Csa05g092460, Csa15g003700, Csa19g023790, Csa03g011230, Csa01g020950, Csa20g015990, Csa05g031770, Csa01g038300,
Csa05g001550, Csa12g055560, Csa17g004150, Csa15g032390, Csa16g034700, Csa20g045960, Csa03g053350, Csa18g035620, Csa09g078860, Csa14g002070, Csa19g030950, Csa14g018380, Csa14g035020, Csa09g095580, Csa02g068110, Csa11g023880, Csa10g011350, Csa18g010230, Csa14g036070, Csa06g025980, Csa14g025780, Csa07g015300, Csa11g025380, Csa08g059870, Csa11g005670,
Csa08g062040, Csa09g069760, Csa03g055890, Csa06g031400, Csa19g005240, Csa07g001380, Csa16g016700, Csa11g057320, Csa19g022130, Csa17g024220, Csa18g033320, Csa09g075970, Csa17g007130, Csa11g085020, Csa09g061230, Csa08g002530, Csa12g034850, Csa15g001420, Csa17g022240, Csa07g008060, Csa10g030810, Csa11g070330, Csa11g024830, Csa04g050560, Csa16g015420,
Csa08g056190, Csa09g072790, Csa03g005820, Csa10g021080, Csa05g006250, Csa09g045300, Csa09g042670, Csa04g039690, Csa09g061650, Csa11g024040, Csa17g003970, Csa14g017820, Csa14g026860, Csa17g095740, Csa15g048610, Csa04g039720, Csa14g005670, Csa04g044530, Csa01g017960, Csa17g013770, Csa17g007190, Csa12g014330, Csa17g030180, Csa13g009770, Csa14g002000,
Csa04g039730, Csa14g049400, Csa04g061610, Csa05g044920, Csa06g036920, Csa08g041780, Csa08g055260, Csa08g052000, Csa01g024650, Csa10g031310, Csa11g101950, Csa07g045980, Csa18g029900, Csa08g027890, Csa03g055260, Csa19g035900, Csa15g082330, Csa02g019890, Csa17g093540, Csa15g018210, Csa07g047840, Csa06g028220, Csa19g048810, Csa04g034860, Csa20g018600,
Csa09g075170, Csa19g031800, Csa20g019170, Csa20g005470, Csa18g034870, Csa16g034470, Csa12g014150, Csa01g015480, Csa11g016740, Csa09g080610, Csa03g003060, Csa14g011300, Csa06g051070, Csa01g008790, Csa08g048920, Csa14g027080, Csa13g019580, Csa13g001430, Csa02g011130, Csa11g069970, Csa16g025300, Csa09g061290, Csa01g022860, Csa20g040710, Csa08g007100,
Csa16g016780, Csa18g033440, Csa06g043510, Csa00543s040
